# Alanine, aspartate and glutamate metabolism - Methanocorpusculum labreanum
KEGG pathway mla00250
Organism: Methanocorpusculum labreanum (Prokaryotes > Archaea > Methanobacteriota > Methanocorpusculum)
Genes are placed on KEGG's reference pathway by orthology. The organism may not use every step.
Class: Metabolism > Amino acid metabolism

[Reactions]
  Succinate semialdehyde => Succinate. Succinate semialdehyde + NAD+ + H2O <=> Succinate + NADH + H+ (R00713, EC 1.2.1.16). Catalysed by succinate-semialdehyde dehydrogenase / glutarate-semialdehyde dehydrogenase: Mlab_0828.
  Succinate semialdehyde => Succinate. Succinate semialdehyde + NADP+ + H2O <=> Succinate + NADPH + H+ (R00714, EC 1.2.1.16, 1.2.1.79). Catalysed by succinate-semialdehyde dehydrogenase / glutarate-semialdehyde dehydrogenase: Mlab_0828.
  L-Glutamate <=> Ammonia + 2-Oxoglutarate. L-Glutamate + NAD+ + H2O <=> 2-Oxoglutarate + Ammonia + NADH + H+ (R00243, EC 1.4.1.3). Catalysed by glutamate dehydrogenase (NAD(P)+): Mlab_0706.
  L-Glutamate <=> Ammonia + 2-Oxoglutarate. L-Glutamate + NADP+ + H2O <=> 2-Oxoglutarate + Ammonia + NADPH + H+ (R00248, EC 1.4.1.13, 1.4.1.3). Catalysed by glutamate dehydrogenase (NAD(P)+): Mlab_0706; glutamate synthase (NADPH) small chain: Mlab_1112.
  L-Glutamine + 2-Oxoglutarate => L-Glutamate. 2 L-Glutamate + NADP+ <=> L-Glutamine + 2-Oxoglutarate + NADPH + H+ (R00114, EC 1.4.1.13). Catalysed by glutamate synthase (NADPH) small chain: Mlab_1112.
  L-Glutamate => L-Glutamine. ATP + L-Glutamate + Ammonia <=> ADP + Orthophosphate + L-Glutamine (R00253, EC 6.3.1.2). Catalysed by glutamine synthetase: Mlab_0866, Mlab_1260.
  L-Glutamine => Ammonia + L-Glutamate. L-Glutamine + H2O <=> L-Glutamate + Ammonia (R00256, EC 6.3.5.5). Catalysed by carbamoyl-phosphate synthase large subunit: Mlab_0283; carbamoyl-phosphate synthase small subunit: Mlab_0282.
  L-Glutamine => Carbamoyl phosphate. 2 ATP + L-Glutamine + HCO3- + H2O <=> 2 ADP + Orthophosphate + L-Glutamate + Carbamoyl phosphate (R00575, EC 6.3.5.5). Catalysed by carbamoyl-phosphate synthase large subunit: Mlab_0283; carbamoyl-phosphate synthase small subunit: Mlab_0282.
  2-Oxoglutaramate => 2-Oxoglutarate. 2-Oxoglutaramate + H2O <=> 2-Oxoglutarate + Ammonia (R00269, EC 3.5.1.3). Catalysed by omega-amidase: Mlab_1433.
  L-Glutamine => D-Glucosamine 6-phosphate. L-Glutamine + D-Fructose 6-phosphate <=> L-Glutamate + D-Glucosamine 6-phosphate (R00768, EC 2.6.1.16). Catalysed by glutamine---fructose-6-phosphate transaminase (isomerizing): Mlab_0664.
  L-Glutamine => 5-Phosphoribosylamine. 5-Phosphoribosylamine + Diphosphate + L-Glutamate <=> L-Glutamine + 5-Phospho-alpha-D-ribose 1-diphosphate + H2O (R01072, EC 2.4.2.14). Catalysed by amidophosphoribosyltransferase: Mlab_0150, Mlab_0202.
  2-Oxosuccinamate => Oxaloacetate. 2-Oxosuccinamate + H2O <=> Oxaloacetate + Ammonia (R00348, EC 3.5.1.3). Catalysed by omega-amidase: Mlab_1433.
  L-Aspartate <=> Oxaloacetate. L-Aspartate + 2-Oxoglutarate <=> Oxaloacetate + L-Glutamate (R00355, EC 2.6.1.1). Catalysed by aspartate aminotransferase: Mlab_0207, Mlab_0994.
  L-Aspartate <=> L-Asparagine. ATP + L-Aspartate + L-Glutamine + H2O <=> AMP + Diphosphate + L-Asparagine + L-Glutamate (R00578, EC 6.3.5.4). Catalysed by asparagine synthase (glutamine-hydrolysing): Mlab_0834.
  L-Aspartate => N6-(1,2-Dicarboxyethyl)-AMP. GTP + IMP + L-Aspartate <=> GDP + Orthophosphate + N6-(1,2-Dicarboxyethyl)-AMP (R01135, EC 6.3.4.4). Catalysed by adenylosuccinate synthase: Mlab_0064.
  N6-(1,2-Dicarboxyethyl)-AMP => Fumarate. N6-(1,2-Dicarboxyethyl)-AMP <=> Fumarate + AMP (R01083, EC 4.3.2.2). Catalysed by adenylosuccinate lyase: Mlab_1121.
  L-Aspartate => N-Carbamoyl-L-aspartate. Carbamoyl phosphate + L-Aspartate <=> Orthophosphate + N-Carbamoyl-L-aspartate (R01397, EC 2.1.3.2). Catalysed by aspartate carbamoyltransferase catalytic subunit: Mlab_0792; aspartate carbamoyltransferase regulatory subunit: Mlab_0793.
  L-Aspartate => N-(L-Arginino)succinate. ATP + L-Citrulline + L-Aspartate <=> AMP + Diphosphate + N-(L-Arginino)succinate (R01954, EC 6.3.4.5). Catalysed by argininosuccinate synthase: Mlab_1291.
  N-(L-Arginino)succinate => Fumarate. N-(L-Arginino)succinate <=> Fumarate + L-Arginine (R01086, EC 4.3.2.1). Catalysed by argininosuccinate lyase: Mlab_0576.
